# Phytohormone action > abscisic acid > perception and signalling > perception modulator (ABAR)

Organism: Oryza sativa ssp. japonica
Source: MapMan bin assignment (PLAZA 5.0)

Genes assigned to this bin (1):
- LOC4344148 (magnesium-chelatase subunit ChlH, chloroplastic)

Identifier: 11.1.2.6
Parent bin: Phytohormone action > abscisic acid > perception and signalling
